A KEGG organism pathway
Organism: Chlamydotis macqueenii (Macqueen's bustard) (Eukaryotes > Animals > Birds > other Neoaves)
Projected from a reference pathway through KEGG orthologs, so not all of it need apply to this organism.

Reaction sequence 1
Step 1: L-Tyrosine => 3-(4-Hydroxyphenyl)pyruvate. L-Tyrosine + 2-Oxoglutarate <=> 3-(4-Hydroxyphenyl)pyruvate + L-Glutamate (R00734, EC 2.6.1.1, 2.6.1.5). Catalysed by tyrosine aminotransferase: TAT (104473732); aspartate aminotransferase, cytoplasmic: GOT1 (104476652); aspartate aminotransferase, mitochondrial: GOT2 (104486868). Alternatively: L-Tyrosine + H2O + Oxygen <=> 3-(4-Hydroxyphenyl)pyruvate + Ammonia + Hydrogen peroxide (R00729, EC 1.4.3.2). Catalysed by L-amino-acid oxidase: IL4I1 (104474575).
Step 2: 3-(4-Hydroxyphenyl)pyruvate => Homogentisate. 3-(4-Hydroxyphenyl)pyruvate + Oxygen <=> Homogentisate + CO2 (R02521, EC 1.13.11.27). Catalysed by 4-hydroxyphenylpyruvate dioxygenase: HPD (104484379).
Step 3: Homogentisate => 4-Maleylacetoacetate. Homogentisate + Oxygen <=> 4-Maleylacetoacetate (R02519, EC 1.13.11.5). Catalysed by homogentisate 1,2-dioxygenase: HGD (104480801).
Step 4: 4-Maleylacetoacetate <=> 4-Fumarylacetoacetate (R03181, EC 5.2.1.2). Catalysed by maleylacetoacetate isomerase: GSTZ1 (104484679).
Step 5: 4-Fumarylacetoacetate => Acetoacetate + Fumarate. Acetoacetate + Fumarate <=> 4-Fumarylacetoacetate + H2O (R01364, EC 3.7.1.2). Catalysed by fumarylacetoacetase: FAH (104483506).

Reaction sequence 2 (genes listed for only part of it)
Step 1: L-Tyrosine => 3,4-Dihydroxy-L-phenylalanine. L-Tyrosine + Oxygen <=> 3,4-Dihydroxy-L-phenylalanine + H2O (R00731, EC 1.14.18.1). Catalysed by tyrosinase: TYR (104473847). Alternatively: Tetrahydrobiopterin + L-Tyrosine + Oxygen <=> 3,4-Dihydroxy-L-phenylalanine + Dihydrobiopterin + H2O (R01815, EC 1.14.16.2). Catalysed by tyrosine 3-monooxygenase: TH (104484559).
Step 2: 3,4-Dihydroxy-L-phenylalanine => Dopamine. 3,4-Dihydroxy-L-phenylalanine <=> Dopamine + CO2 (R02080, EC 4.1.1.28). Catalysed by aromatic-L-amino-acid/L-tryptophan decarboxylase: DDC (104486896).
Step 3: Dopamine => L-Noradrenaline. Dopamine + 2 Ascorbate + Oxygen <=> L-Noradrenaline + 2 Monodehydroascorbate + H2O (R02535, EC 1.14.17.1). Catalysed by dopamine beta-monooxygenase: DBH (104487171).
Step 4: L-Noradrenaline => L-Adrenaline. Reaction R02533. No gene is listed for this step.

Further reactions
- 3,4-Dihydroxyphenylacetate => Homovanillate. S-Adenosyl-L-methionine + 3,4-Dihydroxyphenylacetate <=> S-Adenosyl-L-homocysteine + Homovanillate (R03304, EC 2.1.1.6). Catalysed by catechol O-methyltransferase: COMT (104483918).
- L-Dopachrome <=> 5,6-Dihydroxyindole-2-carboxylate (R03673, EC 5.3.3.12). Catalysed by dopachrome tautomerase: DCT (104474914).
- 5,6-Dihydroxyindole-2-carboxylate => 5,6-Indolequinone-2-carboxylic acid. 2 5,6-Dihydroxyindole-2-carboxylate + Oxygen <=> 2 5,6-Indolequinone-2-carboxylic acid + 2 H2O (R08965, EC 1.14.18.-). Catalysed by tyrosinase-related protein 1: TYRP1 (104474838).
- 5,6-Dihydroxyindole => Indole-5,6-quinone. 2 5,6-Dihydroxyindole + Oxygen <=> 2 Indole-5,6-quinone + 2 H2O (R04884, EC 1.14.18.1). Catalysed by tyrosinase: TYR.
- L-Tyrosine => Tyramine. L-Tyrosine <=> Tyramine + CO2 (R00736, EC 4.1.1.28). Catalysed by aromatic-L-amino-acid/L-tryptophan decarboxylase: DDC.
- Tyramine => 4-Hydroxyphenylacetaldehyde. Tyramine + H2O + Oxygen <=> 4-Hydroxyphenylacetaldehyde + Ammonia + Hydrogen peroxide (R02382, EC 1.4.3.21, 1.4.3.4). Catalysed by monoamine oxidase: MAOB (104473704), 104483270; primary-amine oxidase: 104484081, AOC3 (104480522).
- 3-Fumarylpyruvate => Pyruvate + Fumarate. 3-Fumarylpyruvate + H2O <=> Fumarate + Pyruvate (R01085, EC 3.7.1.5). Catalysed by acylpyruvate hydrolase: FAHD1 (104482459).
- Gentisate aldehyde => 2,5-Dihydroxybenzoate. 2,5-Dihydroxybenzoate + Hydrogen peroxide <=> Gentisate aldehyde + Oxygen + H2O (R02657, EC 1.2.3.1). Catalysed by aldehyde oxidase: 104483252, 104483254.
- L-Tyrosine => Dopaquinone. 3,4-Dihydroxy-L-phenylalanine + L-Tyrosine + Oxygen <=> Dopaquinone + 3,4-Dihydroxy-L-phenylalanine + H2O (R02078, EC 1.14.18.1). Catalysed by tyrosinase: TYR.
- 3-(4-Hydroxyphenyl)pyruvate <=> 2-Hydroxy-3-(4-hydroxyphenyl)propenoate (R03342, EC 5.3.2.1). Catalysed by phenylpyruvate tautomerase: MIF (104486928).
- Dopamine => 3,4-Dihydroxyphenylacetaldehyde. Dopamine + H2O + Oxygen <=> 3,4-Dihydroxyphenylacetaldehyde + Ammonia + Hydrogen peroxide (R04300, EC 1.4.3.21, 1.4.3.4). Catalysed by monoamine oxidase: MAOB, 104483270; primary-amine oxidase: 104484081, AOC3.
- Dopamine => 3-Methoxytyramine. S-Adenosyl-L-methionine + Dopamine <=> S-Adenosyl-L-homocysteine + 3-Methoxytyramine (R04301, EC 2.1.1.6). Catalysed by catechol O-methyltransferase: COMT.
- 3-Methoxytyramine => 3-Methoxy-4-hydroxyphenylacetaldehyde. 3-Methoxytyramine + H2O + Oxygen <=> 3-Methoxy-4-hydroxyphenylacetaldehyde + Hydrogen peroxide + Ammonia (R04890, EC 1.4.3.4). Catalysed by monoamine oxidase: MAOB, 104483270.
- L-Noradrenaline => 3,4-Dihydroxymandelaldehyde. L-Noradrenaline + H2O + Oxygen <=> 3,4-Dihydroxymandelaldehyde + Ammonia + Hydrogen peroxide (R02532, EC 1.4.3.4). Catalysed by monoamine oxidase: MAOB, 104483270.
- 3,4-Dihydroxymandelate <=> 3-Methoxy-4-hydroxymandelate. S-Adenosyl-L-methionine + 3,4-Dihydroxymandelate <=> S-Adenosyl-L-homocysteine + 3-Methoxy-4-hydroxymandelate (R04887, EC 2.1.1.6). Catalysed by catechol O-methyltransferase: COMT.
- L-Noradrenaline => L-Normetanephrine. S-Adenosyl-L-methionine + L-Noradrenaline <=> S-Adenosyl-L-homocysteine + L-Normetanephrine (R02534, EC 2.1.1.6). Catalysed by catechol O-methyltransferase: COMT.
- L-Normetanephrine => 3-Methoxy-4-hydroxyphenylglycolaldehyde. L-Normetanephrine + H2O + Oxygen <=> 3-Methoxy-4-hydroxyphenylglycolaldehyde + Ammonia + Hydrogen peroxide (R04893, EC 1.4.3.4). Catalysed by monoamine oxidase: MAOB, 104483270.
- L-Adrenaline => 3,4-Dihydroxymandelaldehyde. L-Adrenaline + H2O + Oxygen <=> 3,4-Dihydroxymandelaldehyde + Methylamine + Hydrogen peroxide (R02919, EC 1.4.3.4). Catalysed by monoamine oxidase: MAOB, 104483270.
- L-Adrenaline => L-Metanephrine. S-Adenosyl-L-methionine + L-Adrenaline <=> S-Adenosyl-L-homocysteine + L-Metanephrine (R02920, EC 2.1.1.6). Catalysed by catechol O-methyltransferase: COMT.
- L-Metanephrine => 3-Methoxy-4-hydroxyphenylglycolaldehyde. L-Metanephrine + H2O + Oxygen <=> 3-Methoxy-4-hydroxyphenylglycolaldehyde + Hydrogen peroxide + Methylamine (R04894, EC 1.4.3.4). Catalysed by monoamine oxidase: MAOB, 104483270.
- 3,4-Dihydroxyphenylethyleneglycol <=> 3,4-Dihydroxymandelaldehyde. 3,4-Dihydroxyphenylethyleneglycol + NAD+ <=> 3,4-Dihydroxymandelaldehyde + NADH + H+ (R04880, EC 1.1.1.1). Catalysed by S-(hydroxymethyl)glutathione dehydrogenase / alcohol dehydrogenase: ADH5 (104476138); alcohol dehydrogenase 1/7: 104474041, 104482386.
- 3,4-Dihydroxyphenylethyleneglycol => 3-Methoxy-4-hydroxyphenylethyleneglycol. S-Adenosyl-L-methionine + 3,4-Dihydroxyphenylethyleneglycol <=> S-Adenosyl-L-homocysteine + 3-Methoxy-4-hydroxyphenylethyleneglycol (R04881, EC 2.1.1.6). Catalysed by catechol O-methyltransferase: COMT.

Name of this pathway: Tyrosine metabolism - Chlamydotis macqueenii (Macqueen's bustard)
KEGG pathway cmac00350
Class: Metabolism > Amino acid metabolism

Modules complete in this genome
- Tyrosine degradation, tyrosine => homogentisate (M00044)
